Proline biosynthesis in Koleobacter methoxysyntrophicus NRmbB1

Genome GCF_017301615.1 (Clostridia); 2 of 4 orthologous groups present.

- ProC, Pyrroline-5-carboxylate reductase (COG0345; EC 1.5.1.2): H0A61_RS04415 (WP_206708766.1, 273 aa), H0A61_RS12505 (WP_206707429.1, 229 aa)
  (1) L-proline + NAD(+) = (S)-1-pyrroline-5-carboxylate + NADH + 2 H(+). (2) L-proline + NADP(+) = (S)-1-pyrroline-5-carboxylate + NADPH + 2 H(+)
- OCDMu, Ornithine cyclodeaminase (COG2423; EC 4.3.1.12): H0A61_RS08055 (WP_206706606.1, 342 aa)
  L-ornithine = L-proline + NH4(+)
Not found in this genome: ProB (COG0263), ProA (COG0014)
